D-Amino acid metabolism - Butyricimonas faecihominis
KEGG pathway bfh00470
Organism: Butyricimonas faecihominis (Prokaryotes > Bacteria > Bacteroidota > Butyricimonas)
The steps and any description are KEGG's general ones. This genome's genes are matched to them by orthology.
Class: Metabolism > Metabolism of other amino acids

[Reactions]
- L-Alanine <=> D-Alanine (R00401, EC 5.1.1.1). Catalysed by Alr-MurF fusion protein: F1611_01120.
- D-Alanine => D-Alanyl-D-alanine. ATP + 2 D-Alanine <=> ADP + Orthophosphate + D-Alanyl-D-alanine (R01150, EC 6.3.2.4). Catalysed by D-alanine-D-alanine ligase: F1611_00930.
- D-Glutamine => D-Glutamate. D-Glutamine + H2O <=> D-Glutamate + Ammonia (R01579, EC 3.5.1.2). Catalysed by glutaminase: F1611_16695.
- D-Glutamate => UDP-N-acetylmuramoyl-L-alanyl-D-glutamate. ATP + UDP-N-acetylmuramoyl-L-alanine + D-Glutamate <=> ADP + Orthophosphate + UDP-N-acetylmuramoyl-L-alanyl-D-glutamate (R02783, EC 6.3.2.9). Catalysed by UDP-N-acetylmuramoylalanine--D-glutamate ligase: murD (F1611_04235).
- L-Glutamate <=> D-Glutamate (R00260, EC 5.1.1.3). Catalysed by glutamate racemase: murI (F1611_10745).
- meso-2,6-Diaminoheptanedioate => L-Lysine. meso-2,6-Diaminoheptanedioate <=> L-Lysine + CO2 (R00451, EC 4.1.1.20). Catalysed by diaminopimelate decarboxylase: lysA (F1611_11575).
- D-Lysine <=> (2R,5S)-2,5-Diaminohexanoate (R02852, EC 5.4.3.3). Catalysed by beta-lysine 5,6-aminomutase alpha subunit: F1611_19335; beta-lysine 5,6-aminomutase beta subunit: F1611_19330.

[Other genes on the map]
- glsA (F1611_09705): glutaminase
